# Streptomycin biosynthesis - Halobacillus amylolyticus
KEGG pathway hamy00521
Organism: Halobacillus amylolyticus (Prokaryotes > Bacteria > Bacilli > Halobacillus)
Projected from a reference pathway through KEGG orthologs, so not all of it need apply to this organism.
Class: Metabolism > Biosynthesis of other secondary metabolites

Reactions:
- D-Glucose 1-phosphate => dTDP-glucose. dTTP + D-Glucose 1-phosphate <=> Diphosphate + dTDP-glucose (R02328, EC 2.7.7.24). Catalysed by glucose-1-phosphate thymidylyltransferase: rfbA (MUO15_05930).
- D-Glucose 1-phosphate <=> D-Glucose 6-phosphate (R08639, EC 5.4.2.2). Catalysed by phosphoglucomutase: MUO15_19005.
- 1D-myo-Inositol 3-phosphate => myo-Inositol. 1D-myo-Inositol 3-phosphate + H2O <=> myo-Inositol + Orthophosphate (R01187, EC 3.1.3.25). Catalysed by myo-inositol-1(or 4)-monophosphatase: MUO15_05555.
- D-Glucose => D-Glucose 6-phosphate. ATP + D-Glucose <=> ADP + D-Glucose 6-phosphate (R00299, EC 2.7.1.2). Catalysed by glucokinase: MUO15_01930.
